A KEGG organism pathway
Organism: Colletotrichum higginsianum (Eukaryotes > Fungi > Ascomycetes > Sordariomycetes)
The steps and any description are KEGG's general ones. This genome's genes are matched to them by orthology.
Only part of this genome's gene assignments is listed here.

Genes
  CH63R_12983: ABC transporter [K05657]
  CH63R_00499: ABC transporter transmembrane region [K05658; EC 7.6.2.2]
  CH63R_01927: ABC transporter [K05658; EC 7.6.2.2]
  CH63R_03028: ABC transporter [K05658; EC 7.6.2.2]
  CH63R_03590: Multidrug/pheromone exporter [K05658; EC 7.6.2.2]
  CH63R_04108: ABC transporter [K05658; EC 7.6.2.2]
  CH63R_04768: ABC transporter [K05658; EC 7.6.2.2]
  CH63R_07319: Multidrug resistance protein 3 (P glycoprotein 3) [K05658; EC 7.6.2.2]
  CH63R_09234: ABC transporter [K05658; EC 7.6.2.2]
  CH63R_11194: ABC transporter [K05658; EC 7.6.2.2]
  CH63R_12704: ATPase [K05658; EC 7.6.2.2]
  CH63R_14176: Multidrug resistance protein [K05658; EC 7.6.2.2]
  CH63R_01697: Iron-sulfur cluster transporter ATM1 [K05662]
  CH63R_02809: ABC transporter transmembrane region [K05665; EC 7.6.2.3]
  CH63R_14018: ABC transporter transmembrane region [K05665; EC 7.6.2.3]
  CH63R_05329: ABC-2 type transporter [K08711]
  CH63R_11605: ABC-2 type transporter [K08711]
  CH63R_05879: ABC transporter transmembrane region 2 [K15628; EC 7.6.2.4]
  CH63R_10544: ABC transporter transmembrane region 2 [K15628; EC 7.6.2.4]

This pathway is ABC transporters - Colletotrichum higginsianum.
KEGG pathway chig02010
Class: Environmental Information Processing > Membrane transport
